Coenzyme metabolism > FMN/FAD biosynthesis > monofunctional GTP cyclohydrolase II (RibA)
Glycine max, MapMan bin assignment (PLAZA 5.0)

Identifier: 7.10.2
Parent bin: Coenzyme metabolism > FMN/FAD biosynthesis

Genes assigned to this bin (1):
- LOC100786573 (monofunctional riboflavin biosynthesis protein RIBA 3, chloroplastic)
